Organism: Brucella gallinifaecis. Proteins placed by automatic annotation (unreviewed entries).

Sub-pathway: (S)-malate from isocitrate
Step 2 of 2: malate synthase (EC 2.3.3.9). Genes: glcB (FHY56_16915, A0A502BKV4)
  glyoxylate + acetyl-CoA + H2O = (S)-malate + CoA + H(+) [RHEA:18181]

Pathway: glyoxylate cycle (carbohydrate metabolism) in Brucella gallinifaecis.
